Organism: Neomonachus schauinslandi. Proteins placed by automatic annotation (unreviewed entries).

Sub-pathway: pyruvate from L-alanine
Step 1 of 1: alanine transaminase (EC 2.6.1.2). Genes: GPT (A0A2Y9GYD1), GPT2 (A0A2Y9IJI3)
  L-alanine + 2-oxoglutarate = pyruvate + L-glutamate [RHEA:19453]

Pathway: L-alanine degradation via transaminase pathway (amino-acid degradation) in Neomonachus schauinslandi.
